5-methoxycarbonylmethyl-2-thiouridine-tRNA biosynthesis in Camelus ferus

Class: tRNA modification. Proteins placed by automatic annotation (unreviewed entries).

Member: molybdopterin synthase sulfurtransferase (EC 2.8.1.11); molybdopterin-synthase adenylyltransferase (EC 2.7.7.80). Genes: MOCS3 (S9YWE5)
  [molybdopterin-synthase sulfur-carrier protein]-C-terminal Gly-Gly-AMP + S-sulfanyl-L-cysteinyl-[cysteine desulfurase] + AH2 = [molybdopterin-synthase sulfur-carrier protein]-C-terminal-Gly-aminoethanethioate + L-cysteinyl-[cysteine desulfurase] + A + AMP + 2 H(+) [RHEA:48612]
  [molybdopterin-synthase sulfur-carrier protein]-C-terminal Gly-Gly + ATP + H(+) = [molybdopterin-synthase sulfur-carrier protein]-C-terminal Gly-Gly-AMP + diphosphate [RHEA:43616]
Member: tRNA carboxymethyluridine synthase (EC 2.3.1.311). Genes: ELP3 (A0A8B6YDJ0)
  uridine(34) in tRNA + acetyl-CoA + S-adenosyl-L-methionine + H2O = 5-(carboxymethyl)uridine(34) in tRNA + 5'-deoxyadenosine + L-methionine + CoA + 2 H(+) [RHEA:61020]
Other members. Genes: URM1 (A0A8B6YE43), ELP2 (A0A8B6YFH4), ELP6 (A0A8B8R9A4), CTU2 (A0A8B8RR79), ELP1 (A0A8B8SVC1), LOC116666007 (A0A8B8TN91), ELP4 (A0A8B8TQJ6), ELP5 (A0A8B8UJ48)
